Organism: Kalanchoe fedtschenkoi
Source: KfedtschenkoiCyc enzyme list, placed on PMN pathways by enzyme name (computationally predicted pathway/genome database)

Reactions in order:
1. acetyl-CoA + a [carboxyl-carrier protein dimer]-N6-carboxybiotinyl-L-lysine => malonyl-CoA + a [biotin carboxyl-carrier-protein dimer]-N6-biotinyl-L-lysine (EC 2.1.3.15)
   no enzyme is linked to this step in the database
2. malonyl-CoA + a soluble [acyl-carrier protein] => coenzyme A + a malonyl-[acp] (EC 2.3.1.39)
   enzyme: [acyl-carrier-protein] S-malonyltransferase, encoded by Kaladp0878s0042, Kaladp0325s0008
3. acetyl-CoA + a malonyl-[acp] + H+ => an acetoacetyl-[acp] + coenzyme A + CO2 (EC 2.3.1.180)
   enzyme: beta-ketoacyl-ACP synthase, encoded by Kaladp0101s0122, Kaladp0050s0236, Kaladp0038s0002
4. an acetoacetyl-[acp] + NADPH + H+ => a (3R)-3-hydroxybutanoyl-[acp] + NADP+ (EC 1.1.1.100)
   no enzyme is linked to this step in the database
5. a (3R)-3-hydroxybutanoyl-[acp] => H2O + a (2E)-but-2-enoyl-[acp] (EC 4.2.1.59)
   no enzyme is linked to this step in the database
6. a (2E)-but-2-enoyl-[acp] + NADH + H+ => a butanoyl-[acp] + NAD+ (EC 1.3.1.9)
   no enzyme is linked to this step in the database
7. a butanoyl-[acp] + a malonyl-[acp] + H+ => a 3-oxohexanoyl-[acp] + CO2 + a soluble [acyl-carrier protein] (EC 2.3.1.179, 2.3.1.41)
   no enzyme is linked to this step in the database
8. a 3-oxohexanoyl-[acp] + NADPH + H+ => a (3R)-3-hydroxyhexanoyl-[acp] + NADP+ (EC 1.1.1.100)
   no enzyme is linked to this step in the database
9. a (3R)-3-hydroxyhexanoyl-[acp] => a (2E)-hex-2-enoyl-[acp] + H2O (EC 4.2.1.59)
   no enzyme is linked to this step in the database
10. a (2E)-hex-2-enoyl-[acp] + NADH + H+ => a hexanoyl-[acp] + NAD+ (EC 1.3.1.9)
   no enzyme is linked to this step in the database
11. a hexanoyl-[acp] + a malonyl-[acp] + H+ => a 3-oxooctanoyl-[acp] + CO2 + a soluble [acyl-carrier protein] (EC 2.3.1.179, 2.3.1.41)
   no enzyme is linked to this step in the database
12. a 3-oxooctanoyl-[acp] + NADPH + H+ => a (3R)-3-hydroxyoctanoyl-[acp] + NADP+ (EC 1.1.1.100)
   no enzyme is linked to this step in the database
13. a (3R)-3-hydroxyoctanoyl-[acp] => a (2E)-oct-2-enoyl-[acp] + H2O (EC 4.2.1.59)
   no enzyme is linked to this step in the database
14. a (2E)-oct-2-enoyl-[acp] + NADH + H+ => an octanoyl-[acp] + NAD+ (EC 1.3.1.9)
   no enzyme is linked to this step in the database
15. an octanoyl-[acp] + a malonyl-[acp] + H+ => a 3-oxodecanoyl-[acp] + CO2 + a soluble [acyl-carrier protein] (EC 2.3.1.179, 2.3.1.41)
   no enzyme is linked to this step in the database
16. a 3-oxodecanoyl-[acp] + NADPH + H+ => a (3R)-3-hydroxydecanoyl-[acp] + NADP+ (EC 1.1.1.100)
   no enzyme is linked to this step in the database
17. a (3R)-3-hydroxydecanoyl-[acp] => a (2E)-dec-2-enoyl-[acp] + H2O (EC 4.2.1.59)
   no enzyme is linked to this step in the database
18. a (2E)-dec-2-enoyl-[acp] + NADH + H+ => a decanoyl-[acp] + NAD+ (EC 1.3.1.9)
   no enzyme is linked to this step in the database
19. a decanoyl-[acp] + a malonyl-[acp] + H+ => a 3-oxododecanoyl-[acp] + CO2 + a soluble [acyl-carrier protein] (EC 2.3.1.179, 2.3.1.41)
   no enzyme is linked to this step in the database
20. a 3-oxododecanoyl-[acp] + NADPH + H+ => a (3R)-3-hydroxydodecanoyl-[acp] + NADP+ (EC 1.1.1.100)
   no enzyme is linked to this step in the database
21. a (3R)-3-hydroxydodecanoyl-[acp] => a (2E)-dodec-2-enoyl-[acp] + H2O (EC 4.2.1.59)
   no enzyme is linked to this step in the database
22. a (2E)-dodec-2-enoyl-[acp] + NADH + H+ => a dodecanoyl-[acp] + NAD+ (EC 1.3.1.9)
   no enzyme is linked to this step in the database
23. a dodecanoyl-[acp] + a malonyl-[acp] + H+ => a 3-oxotetradecanoyl-[acp] + CO2 + a soluble [acyl-carrier protein] (EC 2.3.1.41, 2.3.1.179)
   no enzyme is linked to this step in the database
24. a 3-oxotetradecanoyl-[acp] + NADPH + H+ => a (3R)-3-hydroxytetradecanoyl-[acp] + NADP+ (EC 1.1.1.100)
   no enzyme is linked to this step in the database
25. a (3R)-3-hydroxytetradecanoyl-[acp] => a (2E)-tetradec-2-enoyl-[acp] + H2O (EC 4.2.1.59)
   no enzyme is linked to this step in the database
26. a (2E)-tetradec-2-enoyl-[acp] + NADH + H+ => a myristoyl-[acp] + NAD+ (EC 1.3.1.9)
   no enzyme is linked to this step in the database
27. a myristoyl-[acp] + a malonyl-[acp] + H+ => a 3-oxohexadecanoyl-[acp] + CO2 + a soluble [acyl-carrier protein] (EC 2.3.1.179, 2.3.1.41)
   no enzyme is linked to this step in the database
28. a 3-oxohexadecanoyl-[acp] + NADPH + H+ => a (3R)-3-hydroxyhexadecanoyl-[acp] + NADP+ (EC 1.1.1.100)
   no enzyme is linked to this step in the database
29. a (3R)-3-hydroxyhexadecanoyl-[acp] => H2O + a (2E)-hexadec-2-enoyl-[acp] (EC 4.2.1.59)
   no enzyme is linked to this step in the database
30. a (2E)-hexadec-2-enoyl-[acp] + NADH + H+ => a palmitoyl-[acp] + NAD+ (EC 1.3.1.9)
   no enzyme is linked to this step in the database
31. a palmitoyl-[acp] + H2O => palmitate + a soluble [acyl-carrier protein] + H+ (EC 3.1.2.14)
   no enzyme is linked to this step in the database
32. palmitate + coenzyme A + ATP => palmitoyl-CoA + diphosphate + AMP (EC 6.2.1.3)
   enzyme: palmitate-CoA ligase, encoded by Kaladp0053s0675, Kaladp0076s0097, Kaladp0008s0296, Kaladp0300s0002, Kaladp0020s0134, Kaladp0168s0008, Kaladp0050s0348, Kaladp0427s0020, Kaladp0039s0064, Kaladp0674s0060, Kaladp0013s0015, Kaladp0045s0330, Kaladp0032s0036, Kaladp0058s0462, Kaladp0085s0107
33. a dodecanoyl-[acp] + H2O => a soluble [acyl-carrier protein] + laurate + H+ (EC 3.1.2.21)
   no enzyme is linked to this step in the database
   follows step 22
34. laurate + coenzyme A + ATP => lauroyl-CoA + diphosphate + AMP (EC 6.2.1.2, 6.2.1.3)
   no enzyme is linked to this step in the database
35. a palmitoyl-[acp] + malonyl-CoA + H+ => a 3-oxooctadecanoyl-[acp] + CO2 + coenzyme A (EC 2.3.1.41)
36. a 3-oxooctadecanoyl-[acp] + NADPH + H+ => a (3R)-3-hydroxyoctadecanoyl-[acp] + NADP+ (EC 1.1.1.100)
37. a (3R)-3-hydroxyoctadecanoyl-[acp] => a (2E)-octadec-2-enoyl-[acp] + H2O (EC 4.2.1.59)
38. a (2E)-octadec-2-enoyl-[acp] + NADH + H+ => a stearoyl-[acp] + NAD+ (EC 1.3.1.9)
39. a stearoyl-[acp] + H2O => stearate + a soluble [acyl-carrier protein] + H+ (EC 3.1.2.14)
40. stearate + coenzyme A + ATP => stearoyl-CoA + AMP + diphosphate (EC 6.2.1.3)
41. a stearoyl-[acp] + 2 reduced ferredoxin [iron-sulfur] cluster + dioxygen + 2 H+ => an oleoyl-[acp] + 2 oxidized ferredoxin [iron-sulfur] cluster + 2 H2O (EC 1.14.19.2)
   enzyme: stearoyl-[acyl-carrier-protein] 9-desaturase, encoded by Kaladp0054s0008, Kaladp0050s0070, Kaladp0024s0818, Kaladp1024s0001, Kaladp0046s0274, Kaladp0044s0106
42. an oleoyl-[acp] + H2O => a soluble [acyl-carrier protein] + oleate + H+ (EC 3.1.2.14)
   enzyme: Oleoyl-[acyl-carrier-protein] hydrolase, encoded by Kaladp0053s0561, Kaladp0031s0125, Kaladp0010s0181, Kaladp0068s0039, Kaladp0068s0106, Kaladp0055s0500, Kaladp0055s0497, Kaladp0007s0070, Kaladp0081s0368, Kaladp0050s0337, Kaladp0024s0797, Kaladp0062s0008
43. oleate + coenzyme A + ATP => oleoyl-CoA + AMP + diphosphate (EC 6.2.1.3)
   enzyme: acyl-CoA synthetase, encoded by Kaladp0053s0675, Kaladp0076s0097, Kaladp0008s0296, Kaladp0300s0002, Kaladp0020s0134, Kaladp0168s0008, Kaladp0050s0348, Kaladp0427s0020, Kaladp0039s0064, Kaladp0674s0060, Kaladp0013s0015, Kaladp0045s0330, Kaladp0032s0036, Kaladp0058s0462, Kaladp0085s0107

Genes (38): Kaladp0878s0042, Kaladp0325s0008, Kaladp0101s0122, Kaladp0050s0236, Kaladp0038s0002, Kaladp0053s0675, Kaladp0076s0097, Kaladp0008s0296, Kaladp0300s0002, Kaladp0020s0134, Kaladp0168s0008, Kaladp0050s0348, Kaladp0427s0020, Kaladp0039s0064, Kaladp0674s0060, Kaladp0013s0015, Kaladp0045s0330, Kaladp0032s0036, Kaladp0058s0462, Kaladp0085s0107, Kaladp0054s0008, Kaladp0050s0070, Kaladp0024s0818, Kaladp1024s0001, Kaladp0046s0274, Kaladp0044s0106, Kaladp0053s0561, Kaladp0031s0125, Kaladp0010s0181, Kaladp0068s0039, Kaladp0068s0106, Kaladp0055s0500, Kaladp0055s0497, Kaladp0007s0070, Kaladp0081s0368, Kaladp0050s0337, Kaladp0024s0797, Kaladp0062s0008

This is the pathway superpathway of fatty acid biosynthesis II (plant)

Identifier: PWY-5156
Pathway class: Fatty Acid Biosynthesis
Sub-pathways: palmitate biosynthesis II (bacteria and plants); oleate biosynthesis I (plants); fatty acid biosynthesis initiation I
Evidence in the reference record: computational

Summary (from the reference record of this pathway):
Fatty acid biosynthesis in plants mainly occurs in plastids, although mitochondria are also capable to synthesize fatty acids[PMID 14660674]. The active sites for fatty acid biosynthesis are photosynthetic leaf mesophyll cells, seeds, and oil-accumulating fruits. In plants, the initial condensation of an acetyl group and a malonyl group to give rise to acetoacetyl-ACP is carried out by the condensing enzyme isoform KAS III. The enzyme specifically uses the substrates acetyl-CoA and malonyl-ACP. There is no evidence for the existence, or physiological significance if exists, of a bacterial version of the initial condensation reaction, which utilizes acetyl-ACP and malonyl-ACP[PMID 12624762]. Acetoacetyl-ACP (a beta-ketoacyl-ACP) then enters the elongation cycle, composed of four reactions. One cycle extends the chain length of an acyl-ACP by two carbon units using malonyl-ACP as the carbon donor. The condensing enzyme isoforms KASI and KASII are responsible for elongation steps from C4 to C16, and from C16 to C18, respectively. Unlike their bacterial counterparts, plants KAS I and KAS II do not accept unsaturated acyl-ACP substrates. In most plants, the primary products of the fatty acid elongation cycle are 16:0-ACP and 18:0-ACP. The first double bond is then introduced to 18:0-ACP by delta9 18:0-ACP desaturase, which is ubiquitous to all plants. Additional double bonds are inserted to oleate and palmitate after they are incorporated into lipids (glycolipid desaturation, phospholipid desaturation). Plants also contain very long-chain fatty acids (chain length larger than 18). The additional chain elongation occurs via the very long chain fatty acid biosynthesis pathway (very long chain fatty acid biosynthesis I) located in the ER. Free fatty acids are released from acyl-ACPs and are exported out of plastids.
